# RNA biosynthesis > RNA polymerase II-dependent transcription > transcription elongation > ELONGATOR transcription elongation complex > component ELP4

Organism: Aegilops tauschii
Source: MapMan bin assignment (PLAZA 5.0)

Genes assigned to this bin (1):
- AET7Gv21275300

Identifier: 15.3.5.2.4
Parent bin: RNA biosynthesis > RNA polymerase II-dependent transcription > transcription elongation > ELONGATOR transcription elongation complex
